IMP biosynthesis via salvage pathway in Chryseobacterium mucoviscidosis

Class: Purine metabolism. Proteins placed by automatic annotation (unreviewed entries).

Sub-pathway: IMP from hypoxanthine
Step 1 of 1: hypoxanthine phosphoribosyltransferase (EC 2.4.2.8). Genes: B0E34_19060 (A0A202BSD3)
  IMP + diphosphate = hypoxanthine + 5-phospho-alpha-D-ribose 1-diphosphate [RHEA:17973]
  GMP + diphosphate = guanine + 5-phospho-alpha-D-ribose 1-diphosphate [RHEA:25424]
